A KEGG organism pathway
Organism: Acinetobacter larvae (Prokaryotes > Bacteria > other Gammaproteobacteria > Acinetobacter)
The steps and any description are KEGG's general ones. This genome's genes are matched to them by orthology.

Interactions and regulation (reference wiring, genes placed by orthology)
Sulfate/Thiosulfate is linked to the complex of BFG52_04455 [cysA] + BFG52_04460 [cysW] + BFG52_04465 [cysU] + BFG52_04475 [cysP] (relation type not given).
Orthophosphate is linked to the complex of BFG52_11930 [pstB] + BFG52_11935 [pstA] + BFG52_11940 [pstC] + BFG52_11945 [pstS] (relation type not given).
Capsular polysaccharide is linked to the complex of BFG52_13175 [kpsM] + BFG52_13170 [kpsT] + BFG52_13165 [kpsE] (relation type not given).
Taurine is linked to the complex of tauB + BFG52_04275 [tauC]/BFG52_05545 [tauC] + BFG52_04270 [tauA]/BFG52_05535 [tauA] (relation type not given).
Alkanesulfonate is linked to the complex of ssuB/BFG52_05580 [ssuB] + BFG52_00420 [ssuC]/BFG52_05575 [ssuC] + BFG52_00430 [ssuA] group (BFG52_00430 [ssuA], BFG52_00815 [ssuA], BFG52_05610 [ssuA], BFG52_16155 [ssuA]) (relation type not given).
L-Glutamate/L-Aspartate is linked to the complex of artP + BFG52_14140 [gltJ] + BFG52_14145 [gltK] + BFG52_14135 [gltI] (relation type not given).
Molybdate is linked to the complex of BFG52_09550 [modC] + modB + BFG52_09560 [modA] (relation type not given).
Lipoprotein is linked to the complex of BFG52_05405 [lolD] + BFG52_05400 [lolC_E_F] (relation type not given).
Lipopolysaccharide is linked to the complex of BFG52_05780 [lptB] + BFG52_15545 [lptG] + BFG52_15550 [lptF] (relation type not given).
D-Methionine is linked to the complex of BFG52_05965 [metN]/BFG52_06220 [metN]/BFG52_07145 [metN] + BFG52_05960 [metI]/BFG52_06215 [metI]/BFG52_07150 [metI] + BFG52_05970 [metQ]/BFG52_06225 [metQ]/BFG52_07155 [metQ] (relation type not given).
Phospholipid is linked to the complex of BFG52_01940 [mlaF] + BFG52_01945 [mlaE] + BFG52_01955 [mlaC] + BFG52_01950 [mlaD] + BFG52_01960 [mlaB] (relation type not given).
Zinc cation is linked to the complex of BFG52_01165 [znuC] + BFG52_01160 [znuB] + BFG52_01175 [znuA] (relation type not given).
Biotin is linked to BFG52_05865 [ecfT] (relation type not given).

Genes
BFG52_04475: ABC transporter permease [K02048]
BFG52_14575: ABC transporter permease [K23163]
BFG52_04465: sulfate ABC transporter permease subunit CysT [K02046]
BFG52_04460: sulfate ABC transporter permease subunit CysW [K02047]
BFG52_04455: sulfate ABC transporter ATP-binding protein [K02045; EC 7.3.2.3]
BFG52_04270: taurine ABC transporter substrate-binding protein [K15551]
BFG52_05535: taurine ABC transporter substrate-binding protein [K15551]
BFG52_04275: taurine ABC transporter permease [K15552]
BFG52_05545: taurine transporter subunit [K15552]
tauB (BFG52_05540): taurine transporter ATP-binding subunit [K10831; EC 7.6.2.7]
BFG52_00430: sulfonate ABC transporter substrate-binding protein [K15553]
BFG52_00815: sulfate ester-binding protein [K15553]
BFG52_05610: aryl sulfate ester ABC transporter [K15553]
BFG52_16155: sulfate ester-binding protein [K15553]
BFG52_00420: ABC transporter permease [K15554]
BFG52_05575: ABC transporter permease [K15554]
ssuB (BFG52_00415): aliphatic sulfonate ABC transporter ATP-binding protein [K15555; EC 7.6.2.14]
BFG52_05580: ABC transporter ATP-binding protein [K15555; EC 7.6.2.14]
BFG52_09560: molybdate ABC transporter substrate-binding protein [K02020]
modB (BFG52_09555): molybdate ABC transporter permease [K02018]
BFG52_09550: molybdenum ABC transporter ATP-binding protein [K02017; EC 7.3.2.5]
BFG52_01955: toluene tolerance protein [K07323]
BFG52_01950: mammalian cell entry protein [K02067]
BFG52_01945: ABC transporter permease [K02066]
BFG52_01960: toluene tolerance protein [K07122]
BFG52_01940: phospholipid ABC transporter ATP-binding protein MlaF [K02065]
BFG52_11945: phosphonate ABC transporter substrate-binding protein [K02040]
BFG52_11940: phosphate ABC transporter permease subunit PstC [K02037]
BFG52_11935: phosphate ABC transporter, permease protein PstA [K02038]
BFG52_11930: phosphate ABC transporter ATP-binding protein [K02036; EC 7.3.2.1]
BFG52_14135: amino acid ABC transporter substrate-binding protein [K10001]
BFG52_14145: amino acid ABC transporter permease [K10002]
BFG52_14140: amino acid transporter [K10003]
artP (BFG52_14150): arginine transporter ATP-binding subunit [K10004; EC 7.4.2.1]
BFG52_05970: methionine transporter [K02073]
BFG52_06225: NLPA lipoprotein [K02073]
BFG52_07155: methionine ABC transporter substrate-binding protein [K02073]
BFG52_05960: ABC transporter permease [K02072]
BFG52_06215: methionine ABC transporter permease [K02072]
BFG52_07150: metal ABC transporter permease [K02072]
BFG52_05965: methionine ABC transporter ATP-binding protein [K02071]
BFG52_06220: methionine ABC transporter ATP-binding protein [K02071]
BFG52_07145: hypothetical protein [K02071]
BFG52_11330: ABC transporter substrate-binding protein [K13893]
BFG52_11325: peptide ABC transporter permease [K13894]
BFG52_11320: ABC transporter permease [K13895]
BFG52_11315: microcin ABC transporter ATP-binding protein [K13896]
BFG52_01175: zinc ABC transporter substrate-binding protein [K09815]
BFG52_01160: DNA repair protein [K09816]
BFG52_01165: zinc ABC transporter ATP-binding protein [K09817; EC 7.2.2.20]
BFG52_05865: hypothetical protein [K16785]
BFG52_13165: capsule biosynthesis protein [K10107]
BFG52_13175: polysialic acid transporter [K09688]
BFG52_13170: ABC transporter ATP-binding protein [K09689; EC 7.6.2.12]
BFG52_05400: ABC transporter permease [K09808]
BFG52_05405: lipoprotein releasing system, ATP-binding protein [K09810; EC 7.6.2.-]
BFG52_15550: LPS export ABC transporter permease LptF [K07091]
BFG52_15545: LPS export ABC transporter permease LptG [K11720]
BFG52_05780: LPS export ABC transporter ATP-binding protein [K06861; EC 7.5.2.5]
BFG52_01545: ABC transporter ATP-binding protein [K14698; EC 7.-.-.-]
BFG52_06860: ABC transporter ATP-binding protein [K14698; EC 7.-.-.-]
BFG52_01540: hypothetical protein [K14699; EC 7.-.-.-]
BFG52_06865: ABC transporter ATP-binding protein [K14699; EC 7.-.-.-]
BFG52_06075: lipid A export permease/ATP-binding protein MsbA [K11085; EC 7.5.2.6]
BFG52_01750: hypothetical protein [K13409]
BFG52_10955: ABC transporter [K13409]
BFG52_08585: multidrug ABC transporter ATP-binding protein [K18893]
BFG52_00645: ATP-binding protein [K12541]
BFG52_13230: macrolide ABC transporter permease/ATP-binding protein MacB [K05685; EC 7.6.2.-]

Name of this pathway: ABC transporters - Acinetobacter larvae
KEGG pathway ala02010
Class: Environmental Information Processing > Membrane transport

The ATP-binding cassette (ABC) transporters form one of the largest known protein families, and are widespread in bacteria, archaea, and eukaryotes. They couple ATP hydrolysis to active transport of a wide variety of substrates such as ions, sugars, lipids, sterols, peptides, proteins, and drugs. The structure of a prokaryotic ABC transporter usually consists of three components; typically two integral membrane proteins each having six transmembrane segments, two peripheral proteins that bind and hydrolyze ATP, and a periplasmic (or lipoprotein) substrate-binding protein. Many of the genes for the three components form operons as in fact observed in many bacterial and archaeal genomes. On the other hand, in a typical eukaryotic ABC transporter, the membrane spanning protein and the ATP-binding protein are fused, forming a multi-domain protein with the membrane-spanning domain (MSD) and the nucleotide-binding domain (NBD).
